Type III secretion system in Thioalkalivibrio nitratireducens DSM 14787

Genome GCF_000321415.2 (Gammaproteobacteria); 2 of 37 orthologous groups present.

- MltE, Lytic murein transglycosylase or regulatory protein (may contain LysM/invasin domain), includes type III secretion system proteins IagB/IpgF/YsaH (COG0741): TVNIR_RS01040 (WP_015257087.1, 684 aa), TVNIR_RS09120 (WP_157092239.1, 478 aa), TVNIR_RS09730 (WP_043739579.1, 250 aa), TVNIR_RS20700 (WP_237251809.1, 154 aa)
- YopM, Type III secretion system effector YopM, contains leucine-rich repeats (COG4886): TVNIR_RS10785 (WP_015259063.1, 781 aa)
Not found in this genome: FlgN (COG3418), LcrH (COG6021), LcrQ (COG6030), SctA (COG6009), SctB (COG6010), SctD (COG6011), SctE (COG5613), SctF (COG6012), SctG (COG3126), SctI (COG6013), SctJ (COG4669), SctK (COG6014), SctL (COG1317), SctN (COG1157), SctO (COG6015), SctP (COG6016), SctQ (COG1886), SctR (COG4790), SctS (COG4794), SctT (COG4791), SctU (COG4792), SctV (COG4789), SctW (COG6017), SycN (COG6023), TyeA (COG6024), YlqH (COG2257), YopE (COG6025), YopH (COG5599), YopP (COG6026), YopR (COG6028), YopT (COG6029), YscB (COG6020), YscE (COG6019), YscG (COG6018), YscX (COG6022)
